Pathway: Vascular smooth muscle contraction - Sorex araneus (European shrew)
KEGG pathway sara04270
Organism: Sorex araneus (European shrew) (Eukaryotes > Animals > Mammals > Eulipotyphla)
Projected from a reference pathway through KEGG orthologs, so not all of it need apply to this organism.
Class: Organismal Systems > Circulatory system

The vascular smooth muscle cell (VSMC) is a highly specialized cell whose principal function is contraction. On contraction, VSMCs shorten, thereby decreasing the diameter of a blood vessel to regulate the blood flow and pressure. The principal mechanisms that regulate the contractile state of VSMCs are changes in cytosolic Ca2+ concentration ([Ca2+]c). In response to vasoconstrictor stimuli, Ca2+ is mobilized from intracellular stores and/or the extracellular space to increase [Ca2+]c in VSMCs. The increase in [Ca2+]c, in turn, activates the Ca2+-CaM-MLCK pathway and stimulates MLC20 phosphorylation, leading to myosin-actin interactions and, hence, the development of contractile force. The sensitivity of contractile myofilaments or MLC20 phosphorylation to Ca2+ can be secondarily modulated by other signaling pathways. During receptor stimulation, the contractile force is greatly enhanced by the inhibition of myosin phosphatase. Rho/Rho kinase, PKC, and arachidonic acid have been proposed to play a pivotal role in this enhancement. The signaling events that mediate relaxation include the removal of a contractile agonist (passive relaxation) and activation of cyclic nucleotide-dependent signaling pathways in the continued presence of a contractile agonist (active relaxation). Active relaxation occurs through the inhibition of both Ca2+ mobilization and myofilament Ca2+ sensitivity in VSMCs.

## Interactions and regulation (reference wiring, genes placed by orthology)
Calcium cation activates CALM2 group (CALM2, CALML5, CALML4, CALML3, CALM1, CALM3, 101543973 [CALM]).
CALM2 group activates MYLK3 group (MYLK3, MYLK, MYLK2, MYLK4).
MYLK3 group activates MYL6/MYL6B/MYL9 by phosphorylation.
AGT activates AGTR1.
AGTR1 activates GNAQ/GNA11 and GNA12/GNA13.
GNAQ/GNA11 activates PLA2G3 group (PLA2G3, PLA2G10, PLA2G12A, PLA2G2E, PLA2G5, PLA2G2D, PLA2G2F, PLA2G2C, PLA2G12B, PLA2G4A, PLA2G4B, PLA2G4D, PLA2G4F, PLA2G4E, PLA2G6, 101540453 [PLA2G], 101540825 [PLA2G], 101542848 [PLA2G], 101558750 [PLA2G]) and PLCB4 group (PLCB4, PLCB1, PLCB2, PLCB3).
PLA2G3 group activates Arachidonate.
PLCB4 group activates D-myo-Inositol 1,4,5-trisphosphate and Diacylglycerol.
D-myo-Inositol 1,4,5-trisphosphate activates ITPR1/ITPR2/ITPR3.
Diacylglycerol activates PRKCA group (PRKCA, PRKCB, PRKCG, PRKCD, PRKCE, PRKCH, PRKCQ).
PRKCA group activates ARAF/BRAF/RAF1.
ARAF/BRAF/RAF1 activates MAP2K1/MAP2K2 by phosphorylation.
MAP2K1/MAP2K2 activates MAPK1/MAPK3/101541587 [ERK] by phosphorylation.
MAPK1/MAPK3/101541587 [ERK] activates CALD1 by phosphorylation.
GNA12/GNA13 activates AVPR1A/AVPR1B and ARHGEF12/ARHGEF1/ARHGEF11.
AVPR1A/AVPR1B activates GNAQ/GNA11.
ARHGEF12/ARHGEF1/ARHGEF11 activates RHOA/101557527 [RHOA].
RHOA/101557527 [RHOA] activates ROCK1/ROCK2.
ROCK1/ROCK2 inhibits PPP1CB group (PPP1CB, PPP1CA, PPP1R12A, PPP1R12B, PPP1R12C, 101536910 [PPP1C], 101538700 [PPP1C]).
PPP1CB group inhibits MYL6/MYL6B/MYL9 by dephosphorylation.
L-Noradrenaline activates ADRA1A/ADRA1B/ADRA1D.
ADRA1A/ADRA1B/ADRA1D activates GNAQ/GNA11 and GNA12/GNA13.
20-HETE inhibits KCNMA1 group (KCNMA1, KCNU1, KCNMB1, KCNMB2, KCNMB3, KCNMB4).
The complex of MYL6/MYL6B/MYL9 + MYH9 group (MYH9, MYH11, MYH10, MYH14) binds ACTA2/ACTG2.
EDN1/EDN2/EDN3 activates EDNRA.
EDNRA activates GNAQ/GNA11 and GNA12/GNA13.
Adenosine activates ADORA2A/ADORA2B.
ADORA2A/ADORA2B activates 101539470 [GNAS].
101539470 [GNAS] activates ADCY1 group (ADCY1, ADCY2, ADCY3, ADCY4, ADCY5, ADCY6, ADCY7, ADCY8, ADCY9).
ADCY1 group activates 3',5'-Cyclic AMP.
3',5'-Cyclic AMP activates PRKACB group (PRKACB, PRKACA, 101546696 [PKA], 101554719 [PKA]).
PRKACB group activates KCNMA1 group.
PRKACB group inhibits MYLK3 group and ITPR1/ITPR2/ITPR3.
PPP1R14A inhibits PPP1CB group.
CALCB/101553620 [CALC] activates CALCRL group (CALCRL, RAMP1, RAMP2, RAMP3).
CALCRL group activates 101539470 [GNAS].
ADM/ADM2 activates CALCRL group.
Prostaglandin I2 activates PTGIR.
PTGIR activates 101539470 [GNAS].
14,15-EET/11,12-EET/8,9-EET activates KCNMA1 group.
The complex of MYH9 group + MYL6/MYL6B/MYL9 dissociates from ACTA2/ACTG2.
NPPA activates NPR1.
NPR1 activates 3',5'-Cyclic GMP.
3',5'-Cyclic GMP activates PRKG1.
PRKG1 activates KCNMA1 group and PPP1CB group.
PRKG1 activates IRAG1 by phosphorylation.
IRAG1 inhibits ITPR1/ITPR2/ITPR3.
NPPB activates NPR1.
NPPC activates NPR2.
Nitric oxide activates GUCY1A1 group (GUCY1A1, GUCY1A2, GUCY1B1, 101552262 [GUCY1B]).
GUCY1A1 group activates 3',5'-Cyclic GMP.

## Genes
101536910: serine/threonine-protein phosphatase PP1-like [K06269; EC 3.1.3.16]
MYH9 (101537207): myosin-9 [K10352]
AGTR1 (101537266): type-1 angiotensin II receptor [K04166]
RAMP1 (101537419): receptor activity-modifying protein 1 [K08447]
RAMP2 (101537643): receptor activity-modifying protein 2 [K08448]
IRAG1 (101538015): protein MRVI1 isoform X1 [K12337]
PLA2G3 (101538123): group 3 secretory phospholipase A2 [K01047; EC 3.1.1.4]
AVPR1A (101538157): vasopressin V1a receptor [K04226]
MYH11 (101538246): LOW QUALITY PROTEIN: myosin-11 [K10352]
MYH10 (101538334): myosin-10 [K10352]
EDN1 (101538407): endothelin-1 [K16366]
PRKG1 (101538623): cGMP-dependent protein kinase 1 isoform X1 [K07376; EC 2.7.11.12]
101538700: serine/threonine-protein phosphatase PP1 isozyme 7-like [K06269; EC 3.1.3.16]
MYL9 (101539003): myosin regulatory light polypeptide 9 isoform X1 [K12755]
GNA13 (101539190): guanine nucleotide-binding protein subunit alpha-13 [K04639]
ROCK2 (101539253): rho-associated protein kinase 2 [K17388; EC 2.7.11.39]
PRKCG (101539279): protein kinase C gamma type isoform X1 [K19663; EC 2.7.11.13]
PRKCH (101539349): protein kinase C eta type [K18051; EC 2.7.11.13]
ADCY2 (101539413): LOW QUALITY PROTEIN: adenylate cyclase type 2 [K08042; EC 4.6.1.1]
101539470: guanine nucleotide-binding protein G(s) subunit alpha isoform X1 [K04632]
GUCY1B1 (101539578): guanylate cyclase soluble subunit beta-1 isoform X1 [K12319; EC 4.6.1.2]
ADCY4 (101539776): adenylate cyclase type 4 [K08044; EC 4.6.1.1]
GNA12 (101539799): guanine nucleotide-binding protein subunit alpha-12 [K04346]
PPP1R12C (101539889): LOW QUALITY PROTEIN: protein phosphatase 1 regulatory subunit 12C [K17457]
PRKACB (101539926): cAMP-dependent protein kinase catalytic subunit beta isoform X1 [K04345; EC 2.7.11.11]
PLA2G10 (101540099): group 10 secretory phospholipase A2 [K01047; EC 3.1.1.4]
GUCY1A1 (101540204): guanylate cyclase soluble subunit alpha-3 [K12318; EC 4.6.1.2]
KCNMA1 (101540412): calcium-activated potassium channel subunit alpha-1 [K04936]
101540453: secretory phospholipase A2 [K01047; EC 3.1.1.4]
PLA2G12A (101540487): group XIIA secretory phospholipase A2 [K01047; EC 3.1.1.4]
101540825: secretory phospholipase A2 [K01047; EC 3.1.1.4]
ADRA1A (101540947): alpha-1A adrenergic receptor [K04135]
ROCK1 (101540987): rho-associated protein kinase 1 [K04514; EC 2.7.11.39]
CALM2 (101541555): calmodulin [K02183]
101541587: mitogen-activated protein kinase 1-like [K04371; EC 2.7.11.24]
ADRA1D (101541613): alpha-1D adrenergic receptor [K04137]
ARHGEF11 (101541648): rho guanine nucleotide exchange factor 11 [K12331]
ADORA2A (101541696): adenosine receptor A2a [K04266]
ARHGEF1 (101542367): rho guanine nucleotide exchange factor 1 [K12330]
101542848: secretory phospholipase A2 [K01047; EC 3.1.1.4]
101542897: long-chain fatty acid omega-monooxygenase [K07425; EC 1.14.14.80]
PRKCE (101543045): protein kinase C epsilon type [K18050; EC 2.7.11.13]
101543177: long-chain fatty acid omega-monooxygenase [K07425; EC 1.14.14.80]
CACNA1S (101543389): voltage-dependent L-type calcium channel subunit alpha-1S [K04857]
PLA2G4A (101543498): cytosolic phospholipase A2 [K16342; EC 3.1.1.4]
ADCY7 (101543858): adenylate cyclase type 7 [K08047; EC 4.6.1.1]
101543973: calmodulin-like [K02183]
RHOA (101544191): transforming protein RhoA [K04513]
GNA11 (101544809): guanine nucleotide-binding protein subunit alpha-11 isoform X1 [K04635]
PLA2G2E (101544936): group IIE secretory phospholipase A2 [K01047; EC 3.1.1.4]
ADORA2B (101545171): adenosine receptor A2b [K04267]
CALML5 (101545302): calmodulin-like protein 5 [K02183]
RAF1 (101545329): RAF proto-oncogene serine/threonine-protein kinase isoform X1 [K04366; EC 2.7.11.1]
PLA2G5 (101545468): calcium-dependent phospholipase A2 [K01047; EC 3.1.1.4]
MAPK1 (101545848): mitogen-activated protein kinase 1 isoform X1 [K04371; EC 2.7.11.24]
PLA2G2D (101545998): group IID secretory phospholipase A2 [K01047; EC 3.1.1.4]
PLA2G2F (101546266): group IIF secretory phospholipase A2 [K01047; EC 3.1.1.4]
CACNA1D (101546311): voltage-dependent L-type calcium channel subunit alpha-1D isoform X1 [K04851]
ADM2 (101546380): ADM2 [K25343]
EDNRA (101546450): endothelin-1 receptor isoform X1 [K04197]
MYL6 (101546509): myosin light polypeptide 6 [K12751]
PLA2G2C (101546530): putative inactive group IIC secretory phospholipase A2 [K01047; EC 3.1.1.4]
101546696: protein kinase A [K04345; EC 2.7.11.11]
MYL6B (101546767): myosin light chain 6B [K12751]
PLCB4 (101546811): 1-phosphatidylinositol 4,5-bisphosphate phosphodiesterase beta-4 isoform X1 [K05858; EC 3.1.4.11]
CALML4 (101546941): calmodulin-like protein 4 [K02183]
MYLK3 (101547014): myosin light chain kinase 3 [K00907; EC 2.7.11.18]
ADCY3 (101547055): adenylate cyclase type 3 [K08043; EC 4.6.1.1]
PPP1R12B (101547060): protein phosphatase 1 regulatory subunit 12B [K12329]
EDN3 (101547540): endothelin-3 [K05227]
EDN2 (101547606): endothelin-2 [K16367]
PRKCB (101547658): protein kinase C beta type isoform X2 [K19662; EC 2.7.11.13]
PLCB1 (101547690): 1-phosphatidylinositol 4,5-bisphosphate phosphodiesterase beta-1 isoform X1 [K05858; EC 3.1.4.11]
PRKCD (101547708): protein kinase C delta type isoform X1 [K06068; EC 2.7.11.13]
ACTG2 (101547735): actin, gamma-enteric smooth muscle [K12315]
NPR1 (101547810): atrial natriuretic peptide receptor 1 [K12323; EC 4.6.1.2]
PPP1CB (101548002): serine/threonine-protein phosphatase PP1-beta catalytic subunit [K06269; EC 3.1.3.16]
PPP1R14A (101548273): protein phosphatase 1 regulatory subunit 14A [K12328]
KCNU1 (101548567): potassium channel subfamily U member 1 [K05274]
CACNA1F (101548753): voltage-dependent L-type calcium channel subunit alpha-1F isoform X1 [K04853]
ADCY6 (101549131): adenylate cyclase type 6 [K08046; EC 4.6.1.1]
KCNMB4 (101549435): calcium-activated potassium channel subunit beta-4 [K04941]
KCNMB1 (101549472): calcium-activated potassium channel subunit beta-1 [K04937]
ADRA1B (101550246): alpha-1B adrenergic receptor [K04136]
ADCY8 (101550559): adenylate cyclase type 8 isoform X1 [K08048; EC 4.6.1.1]
ARHGEF12 (101550666): rho guanine nucleotide exchange factor 12 [K07532]
BRAF (101550676): serine/threonine-protein kinase B-raf [K04365; EC 2.7.11.1]
MAP2K1 (101550720): dual specificity mitogen-activated protein kinase kinase 1 [K04368; EC 2.7.12.2]
CALCRL (101550728): calcitonin gene-related peptide type 1 receptor [K04577]
MYH14 (101550898): myosin-14 isoform X1 [K10352]
MYLK (101550939): myosin light chain kinase, smooth muscle isoform X1 [K00907; EC 2.7.11.18]
101551078: long-chain fatty acid omega-monooxygenase [K07425; EC 1.14.14.80]
PLCB2 (101551223): 1-phosphatidylinositol 4,5-bisphosphate phosphodiesterase beta-2 [K05858; EC 3.1.4.11]
ADCY9 (101551730): adenylate cyclase type 9 [K08049; EC 4.6.1.1]
ADCY5 (101551819): adenylate cyclase type 5 [K08045; EC 4.6.1.1]
PPP1CA (101551866): serine/threonine-protein phosphatase PP1-alpha catalytic subunit [K06269; EC 3.1.3.16]
GUCY1A2 (101551906): guanylate cyclase soluble subunit alpha-2 [K12318; EC 4.6.1.2]
PRKCA (101551961): protein kinase C alpha type [K02677; EC 2.7.11.13]
NPR2 (101551968): atrial natriuretic peptide receptor 2 [K12324; EC 4.6.1.2]
KCNMB3 (101551989): calcium-activated potassium channel subunit beta-3 [K04939]
101552262: guanylate cyclase soluble subunit beta [K12319; EC 4.6.1.2]
CALML3 (101552535): calmodulin-like protein 3 [K02183]
AGT (101553203): angiotensinogen [K09821]
CALCB (101553359): calcitonin [K12332]
AVPR1B (101553428): vasopressin V1b receptor [K04227]
101553620: calcitonin [K12332]
PRKCQ (101553765): protein kinase C theta type isoform X1 [K18052; EC 2.7.11.13]
CALM1 (101554401): calmodulin isoform X1 [K02183]
ARAF (101554406): serine/threonine-protein kinase A-Raf [K08845; EC 2.7.11.1]
101554719: protein kinase A [K04345; EC 2.7.11.11]
MAP2K2 (101555057): dual specificity mitogen-activated protein kinase kinase 2 [K04369; EC 2.7.12.2]
PLA2G4B (101555205): cytosolic phospholipase A2 beta [K16342; EC 3.1.1.4]
PLA2G4D (101555471): cytosolic phospholipase A2 delta [K16342; EC 3.1.1.4]
NPPC (101555549): C-type natriuretic peptide [K12336]
PRKACA (101555578): cAMP-dependent protein kinase catalytic subunit alpha isoform X1 [K04345; EC 2.7.11.11]
PLA2G4F (101555733): cytosolic phospholipase A2 zeta [K16342; EC 3.1.1.4]
ADM (101555741): ADM [K12333]
ITPR3 (101555935): inositol 1,4,5-trisphosphate receptor type 3 [K04960]
PPP1R12A (101556321): protein phosphatase 1 regulatory subunit 12A isoform X1 [K06270]
ITPR1 (101556467): inositol 1,4,5-trisphosphate receptor type 1 isoform X1 [K04958]
ITPR2 (101556630): inositol 1,4,5-trisphosphate receptor type 2 [K04959]
ACTA2 (101556706): actin, aortic smooth muscle isoform X1 [K12313]
NPPA (101556790): natriuretic peptides A [K12334]
CALD1 (101557250): caldesmon [K12327]
KCNMB2 (101557320): calcium-activated potassium channel subunit beta-2 [K04938]
PLA2G4E (101557523): cytosolic phospholipase A2 epsilon [K16342; EC 3.1.1.4]
101557527: LOW QUALITY PROTEIN: transforming protein RhoA-like [K04513]
PLA2G6 (101557528): 85/88 kDa calcium-independent phospholipase A2 isoform X1 [K16343; EC 3.1.1.4]
RAMP3 (101557575): receptor activity-modifying protein 3 [K08449]
GNAQ (101557809): guanine nucleotide-binding protein G(q) subunit alpha [K04634]
ADCY1 (101557843): adenylate cyclase type 1 [K08041; EC 4.6.1.1]
CACNA1C (101557862): voltage-dependent L-type calcium channel subunit alpha-1C isoform X3 [K04850]
MYLK2 (101558259): myosin light chain kinase 2, skeletal/cardiac muscle [K00907; EC 2.7.11.18]
101558750: secretory phospholipase A2 [K01047; EC 3.1.1.4]
MYLK4 (101558996): myosin light chain kinase family member 4 [K00907; EC 2.7.11.18]
PTGIR (101559045): prostacyclin receptor [K04263]
PLCB3 (101559179): 1-phosphatidylinositol 4,5-bisphosphate phosphodiesterase beta-3 [K05858; EC 3.1.4.11]
CALM3 (101559307): calmodulin [K02183]
PLA2G12B (101559338): group XIIB secretory phospholipase A2-like protein isoform X1 [K01047; EC 3.1.1.4]
MAPK3 (101559341): mitogen-activated protein kinase 3 isoform X1 [K04371; EC 2.7.11.24]
NPPB (105942951): natriuretic peptides B [K12335]

## Compounds on the reference map, across all species
Calcium cation; Diacylglycerol; Adenosine; Arachidonate; Potassium cation; Nitric oxide; L-Noradrenaline; 3',5'-Cyclic AMP; 3',5'-Cyclic GMP; D-myo-Inositol 1,4,5-trisphosphate; Prostaglandin I2; 20-HETE; 5,6-EET; 8,9-EET; 11,12-EET; 14,15-EET

## Related pathways
Arachidonic acid metabolism; Calcium signaling pathway
